# NKIRAS1
Organism: Homo sapiens
Evidence: text mining, prediction, high-throughput screens or automatic expansion of pathway diagrams; not curated as such by hand
Identifier: Q9NYS0
Protein name: NF-kappa-B inhibitor-interacting Ras-like protein 1

Text-mined or predicted regulation:
1. Transcription factors without a cited paper, each regulates transcription of NKIRAS1: BRF2, MXI1, ZNF318 [ReMap, DoRothEA confidence D]; CEBPA, CTCF, FOXA1, GATA3, PRDM14 [PAZAR, DoRothEA confidence D]; E2F1 [PAZAR, ReMap, DoRothEA confidence B]; GTF2B, TAF1, TBP [ENCODE-proximal]